# Degradation of flavonoids - Pseudomonas imrae
KEGG pathway pim00946
Organism: Pseudomonas imrae (Prokaryotes > Bacteria > other Gammaproteobacteria > Pseudomonas)
Derived from the reference map by orthology, which does not show that the pathway is active here.
Only part of this genome's gene assignments is listed here.
Class: Metabolism > Biosynthesis of other secondary metabolites

## Reactions
- Daidzin => Daidzein. Daidzin + H2O <=> Daidzein + beta-D-Glucose (R13051, EC 3.2.1.21). Catalysed by beta-glucosidase: bglX (OQ460_18890).
- Genistin => Genistein. Genistin + H2O <=> Genistein + beta-D-Glucose (R13052, EC 3.2.1.21). Catalysed by beta-glucosidase: bglX.
- Isoquercitrin => Quercetin. Isoquercitrin + H2O <=> Quercetin + beta-D-Glucose (R13065, EC 3.2.1.21). Catalysed by beta-glucosidase: bglX.
- Naringenin 7-O-beta-D-glucoside => Naringenin. Naringenin 7-O-beta-D-glucoside + H2O <=> Naringenin + beta-D-Glucose (R13081, EC 3.2.1.21). Catalysed by beta-glucosidase: bglX.
